Organism: Selaginella moellendorffii
Source: MapMan bin assignment (PLAZA 5.0)

Genes assigned to this bin (1):
- SMO356G0486

MapMan bin: Protein modification > glycosylation > N-linked glycosylation > complex N-glycan maturation > class-II glucosidase II heterodimer > subunit alpha
Identifier: 18.1.1.6.2.1
Parent bin: Protein modification > glycosylation > N-linked glycosylation > complex N-glycan maturation > class-II glucosidase II heterodimer
